Organism: Chlamydomonas reinhardtii
Source: MapMan bin assignment (MapMan 3, JGI v5.5)

Subgroup 1 (1):
CHLRE_01g018400v5

MapMan bin: signalling > phosphinositides > inositol-tetrakisphosphate 1-kinase;protein > postranslational modification
Parent bin: signalling > phosphinositides > inositol-tetrakisphosphate 1-kinase;protein
Child terms with annotated genes: signalling > phosphinositides > inositol-tetrakisphosphate 1-kinase;protein > postranslational modification > kinase (1)
